Organism: Paractinoplanes abujensis. Proteins placed by automatic annotation (unreviewed entries).

Sub-pathway: L-alanine and anthranilate from L-kynurenine
Step 1 of 1: kynureninase (EC 3.7.1.3). Genes: kynU (BKA14_002834, A0A7W7CQ62)
  3-hydroxy-L-kynurenine + H2O = 3-hydroxyanthranilate + L-alanine + H(+) [RHEA:25143]
  L-kynurenine + H2O = anthranilate + L-alanine + H(+) [RHEA:16813]

Pathway: L-kynurenine degradation (amino-acid degradation) in Paractinoplanes abujensis.
